S-adenosyl-L-methionine biosynthesis in Roseburia hominis A2-183

Class: Amino-acid biosynthesis. Proteins placed by automatic annotation (unreviewed entries).

Sub-pathway: S-adenosyl-L-methionine from L-methionine
Step 1 of 1: methionine adenosyltransferase (EC 2.5.1.6). Genes: metK (RHOM_02275, G2T1T3)
  L-methionine + ATP + H2O = S-adenosyl-L-methionine + phosphate + diphosphate [RHEA:21080]
